S-adenosyl-L-methionine biosynthesis

Organism: Amaranthus hypochondriacus
Source: AhypochondriacusCyc enzyme list, placed on PMN pathways by enzyme name (computationally predicted pathway/genome database)

Identifier: SAM-PWY
Synonyms: S-adenosylmethionine biosynthesis
Pathway class: S-adenosyl-L-methionine Biosynthesis
Part of: L-methionine salvage cycle I (bacteria and plants); L-methionine salvage cycle II (plants)
Linked pathways: L-methionine -> L-methionine biosynthesis I
Evidence in the reference record: experimental

Summary (from the reference record of this pathway):
The biosynthesis of S-adenosylmethionine (SAM), an important methyl donor, is from methionine. The condensation of methionine and ATP results in a positively charged and thus active sulfonium ion in SAM, and consequently the bounded methyl group can be easily transferred to methyl acceptors.

Reactions in order:
1. ATP + L-methionine + H2O => S-adenosyl-L-methionine + phosphate + diphosphate (EC 2.5.1.6; S-ADENMETSYN-RXN)
   enzyme: methionine adenosyltransferase, encoded by AH015410, AH017285, AH002742

Genes (3): AH015410, AH017285, AH002742
